Pathway: Fluorobenzoate degradation - Solimonas sp. K1W22B-7
KEGG pathway sok00364
Organism: Solimonas sp. K1W22B-7 (Prokaryotes > Bacteria > other Gammaproteobacteria > Solimonas)
Derived from the reference map by orthology, which does not show that the pathway is active here.
Only part of this genome's gene assignments is listed here.
Class: Metabolism > Xenobiotics biodegradation and metabolism

Reactions
5-Fluoromuconolactone => 2-Maleylacetate. 5-Fluoromuconolactone + H2O <=> 2-Maleylacetate + Hydrofluoric acid (R08120, EC 3.1.1.45). Catalysed by carboxymethylenebutenolidase: D0B54_07115.
4-Fluoromuconolactone => 2-Maleylacetate. 4-Fluoromuconolactone + H2O <=> 2-Maleylacetate + Hydrofluoric acid (R08121, EC 3.1.1.45). Catalysed by carboxymethylenebutenolidase: D0B54_07115.
